Pathway: Sesquiterpenoid and triterpenoid biosynthesis - Camelina sativa (false flax)
KEGG pathway csat00909
Organism: Camelina sativa (false flax) (Eukaryotes > Plants > Eudicots > Mustard family)
Genes are placed on KEGG's reference pathway by orthology. The organism may not use every step.
Class: Metabolism > Metabolism of terpenoids and polyketides

Sesquiterpenoids (C15 terpenoids) are a group of terpenoids consisting of three isoprene units. They are derive from farnesyl diphosphate (FPP) and can be cyclized to produce various skeletal structures. Sesquiterpenoid biosynthesis begins with the loss of diphosphate from FPP under the action of sesquiterpene synthesis enzymes, generating an allylic cation that is highly susceptible to intramolecular attacks. Cyclization of the farnesyl cation may take place onto either of the remaining double bonds with the result that 6-, 10-, or 11-membered rings may be formed. Many sesquiterpenoids have been isolated from plants, fungi, marine organisms, and Streptomyces species. This map shows a few examples of acyclic and cyclic sesquiterpenoids.

[Reactions]
- trans,trans-Farnesyl diphosphate => Presqualene diphosphate. 2 trans,trans-Farnesyl diphosphate <=> Diphosphate + Presqualene diphosphate (R00702, EC 2.5.1.21). Catalysed by farnesyl-diphosphate farnesyltransferase: 104716666, 104716668, 104721325, 104729749, 104729750, 109124813.
- Presqualene diphosphate => Squalene. Presqualene diphosphate + NADPH + H+ <=> Diphosphate + Squalene + NADP+ (R02872, EC 2.5.1.21). Catalysed by farnesyl-diphosphate farnesyltransferase: 104716666, 104716668, 104721325, 104729749, 104729750, 109124813.
- Squalene => (S)-2,3-Epoxysqualene. Squalene + Oxygen + [Reduced NADPH---hemoprotein reductase] <=> (S)-2,3-Epoxysqualene + [Oxidized NADPH---hemoprotein reductase] + H2O (R02874, EC 1.14.14.17). Catalysed by squalene monooxygenase: 104702819, 104706714, 104706715, 104706717, 104706718, 104716345, 104720986, 104729388, 104736426, 104736427, 104736428, 104750186, 104751922, 104770792, 104770795, 104772519, 104787229.
- (S)-2,3-Epoxysqualene <=> beta-Amyrin (R06469, EC 5.4.99.39). Catalysed by beta-amyrin synthase: 104703235, 104714177.
- (S)-2,3-Epoxysqualene <=> Camelliol C (R09713, EC 5.4.99.38). Catalysed by camelliol C synthase: 104752321.
- (S)-2,3-Epoxysqualene <=> alpha-seco-Amyrin (R09912, EC 5.4.99.52). Catalysed by seco-amyrin synthase: 104751748.
- (S)-2,3-Epoxysqualene <=> beta-seco-Amyrin (R09914, EC 5.4.99.54). Catalysed by seco-amyrin synthase: 104751748.
- (S)-2,3-Epoxysqualene <=> Tirucalla-7,24-dien-3beta-ol (R09916, EC 5.4.99.56). Catalysed by tirucalladienol synthase: 104773008.
- (S)-2,3-Epoxysqualene <=> Baruol (R09917, EC 5.4.99.57). Catalysed by baruol synthase: 104718873, 104732114.
- trans,trans-Farnesyl diphosphate => (-)-Germacrene D. trans,trans-Farnesyl diphosphate <=> (-)-Germacrene D + Diphosphate (R07648, EC 4.2.3.75). Catalysed by (-)-germacrene D synthase: 104723556.
- trans,trans-Farnesyl diphosphate => Humulene. trans,trans-Farnesyl diphosphate <=> Humulene + Diphosphate (R08373, EC 4.2.3.104). Catalysed by alpha-humulene/beta-caryophyllene synthase: 104706692, 104706694, 104736408, 104759015, 104770766.
- trans,trans-Farnesyl diphosphate => beta-Caryophyllene. trans,trans-Farnesyl diphosphate <=> beta-Caryophyllene + Diphosphate (R08541, EC 4.2.3.57). Catalysed by alpha-humulene/beta-caryophyllene synthase: 104706692, 104706694, 104736408, 104759015, 104770766.
- (2E,6E)-Farnesol => 2-trans,6-trans-Farnesal. (2E,6E)-Farnesol + NAD+ <=> 2-trans,6-trans-Farnesal + NADH + H+ (R10412, EC 1.1.1.354). Catalysed by NAD+-dependent farnesol dehydrogenase: 104716825, 104721483, 104729924.
- trans,trans-Farnesyl diphosphate => (+)-alpha-Barbatene. trans,trans-Farnesyl diphosphate <=> (+)-alpha-Barbatene + Diphosphate (R09614, EC 4.2.3.69). Catalysed by (+)-alpha-barbatene/beta-chamigrene/thujopsene synthase: 104771640.
- trans,trans-Farnesyl diphosphate => gamma-Bisabolene. trans,trans-Farnesyl diphosphate <=> gamma-Bisabolene + Diphosphate (R09620, EC 4.2.3.40). Catalysed by (Z)-gamma-bisabolene synthase: 104719135.
- trans,trans-Farnesyl diphosphate => (+)-beta-Chamigrene. trans,trans-Farnesyl diphosphate <=> (+)-beta-Chamigrene + Diphosphate (R10598, EC 4.2.3.78). Catalysed by (+)-alpha-barbatene/beta-chamigrene/thujopsene synthase: 104771640.
- trans,trans-Farnesyl diphosphate => (+)-Thujopsene. trans,trans-Farnesyl diphosphate <=> (+)-Thujopsene + Diphosphate (R10599, EC 4.2.3.79). Catalysed by (+)-alpha-barbatene/beta-chamigrene/thujopsene synthase: 104771640.

[Compounds on the reference map, across all species]
trans,trans-Farnesyl diphosphate; Squalene; (S)-2,3-Epoxysqualene; (2E,6E)-Farnesol; Pentalenene; Trichodiene; Aristolochene; (2Z,6E)-Farnesol; Presqualene diphosphate; 2-trans,6-trans-Farnesal; PR-toxin; Nivalenol; Tetrahymanol; Diplopterol; Diploptene; delta-Cadinene; Gossypol; alpha-Amyrin; beta-Amyrin; Lupeol; Taraxerol; Costunolide; Capsidiol; beta-Caryophyllene; alpha-Farnesene; beta-Farnesene; Germacrene B; Humulene; Longifolene; Nerolidol; beta-Selinene; Solavetivone; Vetispiradiene; Amorpha-4,11-diene; (+)-Germacrene A; (-)-Germacrene D; (1E,4S,5E,7R)-Germacra-1(10),5-dien-11-ol; (+)-epi-Isozizaene; Geosmin; (S)-beta-Bisabolene; gamma-Bisabolene; gamma-Humulene; (+)-Valencene; (5S)-Albaflavenol; Albaflavenone; (5R)-Albaflavenol; 8-epi-Cedrol; Germacra-1(10),4,11(13)-trien-12-ol; Germacrene A acid; 5-Epiaristolochene; Solavetivol; 24-Hydroxy-beta-amyrin; (+)-alpha-Santalene; (+)-alpha-Barbatene; (+)-delta-Selinene; (3R,6E)-Nerolidol; Germacrene C; (E)-gamma-Bisabolene; (E)-alpha-Bisabolene; (S)-beta-Macrocarpene; cis-Muurola-3,5-diene; Patchoulol; Isomultiflorenol; Cucurbitadienol; Protostadienol; Arabidiol; Dammarenediol-II; Thalianol; Germanicol; Dammara-20,24-diene; Camelliol C; Lupan-3beta,20-diol; (+)-beta-Chamigrene; Parkeol; Pentalen-13-al; (+)-beta-Caryophyllene; (+)-Caryolan-1-ol; 7-epi-alpha-Selinene; 5-epi-alpha-Selinene; Avermitilol; Achilleol B; alpha-seco-Amyrin; Marneral; beta-seco-Amyrin; Tirucalla-7,24-dien-3beta-ol; Baruol; (E)-2-epi-beta-Caryophyllene; (+)-epi-alpha-Bisabolol; (+)-Thujopsene

[Related pathways]
- Steroid biosynthesis; Terpenoid backbone biosynthesis
